Organism: Martinezella lusitana. Proteins placed by automatic annotation (unreviewed entries).

Member: preQ1 synthase (EC 1.7.1.13). Genes: queF (GA0061101_12297, A0A1C3X295), queF (GR212_17995, A0A6L9U6E6), queF (GGD46_001522, A0A7X0INJ1)
  7-aminomethyl-7-carbaguanine + 2 NADP(+) = 7-cyano-7-carbaguanine + 2 NADPH + 3 H(+) [RHEA:13409]
Member: tRNA-guanosine(34) preQ1 transglycosylase (EC 2.4.2.29). Genes: tgt (GA0061101_105275, A0A1C3VHN9), tgt (GR212_07140, A0A6L9U4B0), tgt (GGD46_004741, A0A7X0IVC8)
  7-aminomethyl-7-carbaguanine + guanosine(34) in tRNA = 7-aminomethyl-7-carbaguanosine(34) in tRNA + guanine [RHEA:24104]
Member: S-adenosylmethionine:tRNA ribosyltransferase-isomerase (EC 2.4.99.17). Genes: queA (GA0061101_105274, A0A1C3VHD8), queA (GR212_07145, A0A6L9U1I0), queA (GGD46_004742, A0A7X0IV86)
  7-aminomethyl-7-carbaguanosine(34) in tRNA + S-adenosyl-L-methionine = epoxyqueuosine(34) in tRNA + adenine + L-methionine + 2 H(+) [RHEA:32155]
Member: epoxyqueuosine reductase (EC 1.17.99.6). Genes: queG (GR212_02970, A0A6L9U2Q8), queG (GGD46_003681, A0A7X0ISK8)
  epoxyqueuosine(34) in tRNA + AH2 = queuosine(34) in tRNA + A + H2O [RHEA:32159]

Pathway: tRNA-queuosine biosynthesis (trna modification) in Martinezella lusitana.
